EMBL GEMs Anaerolinea thermolimosa IMO 1: Folate Metabolism
Organism: Anaerolinea thermolimosa IMO 1
9 reactions and 5 genes.
The model file names no subsystems; reactions are grouped by the subsystem or pathway that their identifiers have in BiGG, VMH, KEGG or MetaCyc, so a group may be only a fragment of its pathway.

- 2 H+ + 5forthf c -> 5,10-Methenyltetrahydrofolate + Ammonium in the cytosol. Formimidoyltransferase cyclodeaminase reversible (EC 4.3.1.4), no gene assigned.
- H2O + 5,10-Methenyltetrahydrofolate <-> 10-Formyltetrahydrofolate + H+ in the cytosol. Methenyltetrahydrofolate cyclohydrolase (EC 3.5.4.9), encoded by WP_062194713.1.
- 5,10-Methylenetetrahydrofolate + Nicotinamide adenine dinucleotide phosphate <-> 5,10-Methenyltetrahydrofolate + Nicotinamide adenine dinucleotide phosphate - reduced in the cytosol. Methylenetetrahydrofolate dehydrogenase (NADP) (EC 1.5.1.5), encoded by WP_062194713.1.
- Glycolaldehyde + H2O + Nicotinamide adenine dinucleotide -> Glycolate + 2 H+ + Nicotinamide adenine dinucleotide - reduced in the cytosol. Glycolaldehyde dehydrogenase (EC 1.2.1.21), no gene assigned.
- L-Glutamate + 5forthf c <-> H+ + 5,6,7,8-Tetrahydrofolate + N-Formimidoyl-L-glutamate in the cytosol. Formimidoyltransferase cyclodeaminase (EC 4.3.1.4), encoded by WP_084001163.1.
- ATP + Formate + 5,6,7,8-Tetrahydrofolate -> 10-Formyltetrahydrofolate + ADP + Phosphate in the cytosol. Formate-tetrahydrofolate ligase (EC 6.3.4.3), encoded by WP_084001317.1.
- ATP + 2 Amino 4 hydroxy 6 hydroxymethyl 7 8 dihydropteridine -> AMP + H+ + 2 Amino 4 hydroxy 6 hydroxymethyl 7 8 dihydropteridine diphosphate in the cytosol. 2-amino-4-hydroxy-6-hydroxymethyldihydropteridine diphosphokinase, no gene assigned.
- 4-Aminobenzoate + 2 Amino 4 hydroxy 6 hydroxymethyl 7 8 dihydropteridine diphosphate -> Dihydropteroate + Diphosphate in the cytosol. Dihydropteroate synthase (EC 2.5.1.15), encoded by WP_084001551.1.
- 2 H+ + 5,10-Methylenetetrahydrofolate + Nicotinamide adenine dinucleotide phosphate - reduced -> 5-Methyltetrahydrofolate + Nicotinamide adenine dinucleotide phosphate in the cytosol. 5 10 methylenetetrahydrofolatereductase  NADPH (EC 1.5.1.20), encoded by WP_062190656.1.

Genes: WP_084001551.1, WP_084001317.1, WP_084001163.1, WP_062194713.1, WP_062190656.1